# Early growth response protein 1 (Egr1, UniProt Q53YM5)

Organism: Rattus norvegicus

## Regulation
[Phosphate:Mitogen-activated protein kinase 1] activates (+) [Phosphate:Early growth response protein 1:ELK1]
[Phosphate:Early growth response protein 1:ELK1] activates (+) Lutropin subunit beta
[Phosphate:Early growth response protein 1:ELK1] activates (+) Glycoprotein hormones alpha chain
[Phosphate:Early growth response protein 1:ELK1] activates (+) Follitropin subunit beta

## Function
Transcriptional regulator (PubMed:8413279). Recognizes and binds to the DNA sequence 5'-GCG(T/G)GGGCG-3'(EGR-site) in the promoter region of target genes (By similarity). Binds double-stranded target DNA, irrespective of the cytosine methylation status (By similarity). Regulates the transcription of numerous target genes, and thereby plays an important role in regulating the response to growth factors, DNA damage, and ischemia. Plays a role in the regulation of cell survival, proliferation and cell death. Activates expression of p53/TP53 and TGFB1, and thereby helps prevent tumor formation. Required for normal progress through mitosis and normal proliferation of hepatocytes after partial hepatectomy. Mediates responses to ischemia and hypoxia; regulates the expression of proteins such as IL1B and CXCL2 that are involved in inflammatory processes and development of tissue damage after ischemia. Regulates biosynthesis of luteinizing hormone (LHB) in the pituitary (By similarity).